N-acetylmuramate degradation in Robiginitalea biformata HTCC2501

Class: Amino-sugar metabolism. Proteins placed by automatic annotation (unreviewed entries).

Member: N-acetylmuramic acid 6-phosphate etherase (EC 4.2.1.126). Genes: murQ (RB2501_01545, A4CPY4)
  N-acetyl-D-muramate 6-phosphate + H2O = N-acetyl-D-glucosamine 6-phosphate + (R)-lactate [RHEA:26410]
